Organism: Trichormus variabilis SAG 1403-4b. Proteins placed by automatic annotation (unreviewed entries).

Sub-pathway: 1,4-dihydroxy-2-naphthoate from chorismate
Step 2 of 7: 2-succinyl-5-enolpyruvyl-6-hydroxy-3-cyclohexene-1-carboxylic-acid synthase (EC 2.2.1.9). Genes: menD (DSM107003_18030, A0A433UVT2)
  isochorismate + 2-oxoglutarate + H(+) = 5-enolpyruvoyl-6-hydroxy-2-succinyl-cyclohex-3-ene-1-carboxylate + CO2 [RHEA:25593]
Step 4 of 7: o-succinylbenzoate synthase (EC 4.2.1.113). Genes: menC (DSM107003_48080, A0A3S1A327)
  (1R,6R)-6-hydroxy-2-succinyl-cyclohexa-2,4-diene-1-carboxylate = 2-succinylbenzoate + H2O [RHEA:10196]
Step 6 of 7: 1,4-dihydroxy-2-naphthoyl-CoA synthase (EC 4.1.3.36). Genes: menB (DSM107003_18020, A0A433UVX2)
  2-succinylbenzoyl-CoA + H(+) = 1,4-dihydroxy-2-naphthoyl-CoA + H2O [RHEA:26562]
Step 7 of 7: 1,4-dihydroxy-2-naphthoyl-CoA hydrolase (EC 3.1.2.28). Genes: DSM107003_48060 (A0A3S1A3Q1)
  1,4-dihydroxy-2-naphthoyl-CoA + H2O = 1,4-dihydroxy-2-naphthoate + CoA + H(+) [RHEA:26309]

Pathway: 1,4-dihydroxy-2-naphthoate biosynthesis (quinol/quinone metabolism) in Trichormus variabilis SAG 1403-4b.
